UMP biosynthesis via salvage pathway in Acromyrmex echinatior

Class: Pyrimidine metabolism. Proteins placed by automatic annotation (unreviewed entries).

Sub-pathway: UMP from uridine
Step 1 of 1: uridine/cytidine kinase (EC 2.7.1.48). Genes: G5I_00163 (F4W458), G5I_00961 (F4W668)
  cytidine + ATP = CMP + ADP + H(+) [RHEA:24674]
  uridine + ATP = UMP + ADP + H(+) [RHEA:16825]
